Organism: Thermoanaerobacter kivui. Proteins placed by automatic annotation (unreviewed entries).

Sub-pathway: D-glyceraldehyde 3-phosphate and acetaldehyde from 2-deoxy-alpha-D-ribose 1-phosphate
Step 2 of 2: deoxyribose-phosphate aldolase (EC 4.1.2.4). Genes: deoC (TKV_c10100, A0A097AQU5)
  2-deoxy-D-ribose 5-phosphate = D-glyceraldehyde 3-phosphate + acetaldehyde [RHEA:12821]

Pathway: 2-deoxy-D-ribose 1-phosphate degradation (carbohydrate degradation) in Thermoanaerobacter kivui.
